Valine, leucine and isoleucine degradation - Brumicola nitratireducens
KEGG pathway gni00280
Organism: Brumicola nitratireducens (Prokaryotes > Bacteria > other Gammaproteobacteria > Brumicola)
Projected from a reference pathway through KEGG orthologs, so not all of it need apply to this organism.
Class: Metabolism > Amino acid metabolism

[Leucine degradation, leucine => acetoacetate + acetyl-CoA (module M00036, complete in this genome)]
1) L-Leucine <=> 4-Methyl-2-oxopentanoate. L-Leucine + 2-Oxoglutarate <=> 4-Methyl-2-oxopentanoate + L-Glutamate (R01090, EC 2.6.1.42). Catalysed by branched-chain amino acid aminotransferase: ilvE (GNIT_1168), ilvE (GNIT_2619).
2) 4-Methyl-2-oxopentanoate + Enzyme N6-(lipoyl)lysine => [Dihydrolipoyllysine-residue (2-methylpropanoyl)transferase] S-(3-methylbutanoyl)dihydrolipoyllysine. 4-Methyl-2-oxopentanoate + Thiamin diphosphate <=> 3-Methyl-1-hydroxybutyl-ThPP + CO2 (R07601, EC 1.2.4.4). Catalysed by 2-oxoisovalerate dehydrogenase E1 component subunit alpha: bkdA1 (GNIT_1901); 2-oxoisovalerate dehydrogenase E1 component subunit beta: bkdA2 (GNIT_1900). Then: 3-Methyl-1-hydroxybutyl-ThPP + Enzyme N6-(lipoyl)lysine <=> [Dihydrolipoyllysine-residue (2-methylpropanoyl)transferase] S-(3-methylbutanoyl)dihydrolipoyllysine + Thiamin diphosphate (R07602, EC 1.2.4.4). Catalysed by 2-oxoisovalerate dehydrogenase E1 component subunit alpha: bkdA1; 2-oxoisovalerate dehydrogenase E1 component subunit beta: bkdA2.
3) [Dihydrolipoyllysine-residue (2-methylpropanoyl)transferase] S-(3-methylbutanoyl)dihydrolipoyllysine => 3-Methylbutanoyl-CoA + Enzyme N6-(dihydrolipoyl)lysine. 3-Methylbutanoyl-CoA + Enzyme N6-(dihydrolipoyl)lysine <=> CoA + [Dihydrolipoyllysine-residue (2-methylpropanoyl)transferase] S-(3-methylbutanoyl)dihydrolipoyllysine (R04097, EC 2.3.1.168). Catalysed by 2-oxoisovalerate dehydrogenase E2 component (dihydrolipoyl transacylase): bkdB (GNIT_1899).
4) Enzyme N6-(dihydrolipoyl)lysine => Enzyme N6-(lipoyl)lysine. Enzyme N6-(dihydrolipoyl)lysine + NAD+ <=> Enzyme N6-(lipoyl)lysine + NADH + H+ (R07618, EC 1.8.1.4). Catalysed by dihydrolipoyl dehydrogenase: GNIT_2671.
5) From the product of step 3: 3-Methylbutanoyl-CoA => 3-Methylcrotonyl-CoA. 3-Methylbutanoyl-CoA + FAD <=> 3-Methylcrotonyl-CoA + FADH2 (R04095, EC 1.3.8.4, 1.3.8.7). Catalysed by acyl-CoA dehydrogenase: GNIT_0102, GNIT_1556, GNIT_2583; isovaleryl-CoA dehydrogenase: ivd (GNIT_1699).
6) 3-Methylcrotonyl-CoA => 3-Methylglutaconyl-CoA. ATP + 3-Methylcrotonyl-CoA + HCO3- <=> ADP + Orthophosphate + 3-Methylglutaconyl-CoA (R04138, EC 6.4.1.4). Catalysed by 3-methylcrotonyl-CoA carboxylase alpha subunit: GNIT_1696; 3-methylcrotonyl-CoA carboxylase beta subunit: GNIT_1698.
7) 3-Methylglutaconyl-CoA <=> (S)-3-Hydroxy-3-methylglutaryl-CoA. (S)-3-Hydroxy-3-methylglutaryl-CoA <=> 3-Methylglutaconyl-CoA + H2O (R02085, EC 4.2.1.18). Catalysed by methylglutaconyl-CoA hydratase: liuC (GNIT_1697).
8) (S)-3-Hydroxy-3-methylglutaryl-CoA => Acetoacetate. (S)-3-Hydroxy-3-methylglutaryl-CoA <=> Acetyl-CoA + Acetoacetate (R01360, EC 4.1.3.4). Catalysed by hydroxymethylglutaryl-CoA lyase: GNIT_1695, GNIT_3182.

[Further reactions]
  (S)-Methylmalonyl-CoA <=> (R)-Methylmalonyl-CoA. (R)-Methylmalonyl-CoA <=> (S)-Methylmalonyl-CoA (R02765, EC 5.1.99.1). Catalysed by methylmalonyl-CoA/ethylmalonyl-CoA epimerase: GNIT_3178.
  L-Leucine <=> 4-Methyl-2-oxopentanoate. L-Leucine + H2O + NAD+ <=> 4-Methyl-2-oxopentanoate + Ammonia + NADH + H+ (R01088, EC 1.4.1.9). Catalysed by leucine dehydrogenase: GNIT_2308.
  3-Methyl-2-oxobutanoic acid + Thiamin diphosphate => 2-Methyl-1-hydroxypropyl-ThPP. 3-Methyl-2-oxobutanoic acid + Thiamin diphosphate <=> 2-Methyl-1-hydroxypropyl-ThPP + CO2 (R07599, EC 1.2.4.4). Catalysed by 2-oxoisovalerate dehydrogenase E1 component subunit alpha: bkdA1; 2-oxoisovalerate dehydrogenase E1 component subunit beta: bkdA2.
  2-Methyl-1-hydroxypropyl-ThPP + Enzyme N6-(lipoyl)lysine <=> [Dihydrolipoyllysine-residue (2-methylpropanoyl)transferase] S-(2-methylpropanoyl)dihydrolipoyllysine + Thiamin diphosphate (R07600, EC 1.2.4.4). Catalysed by 2-oxoisovalerate dehydrogenase E1 component subunit alpha: bkdA1; 2-oxoisovalerate dehydrogenase E1 component subunit beta: bkdA2.
  (S)-3-Methyl-2-oxopentanoic acid + Thiamin diphosphate => 2-Methyl-1-hydroxybutyl-ThPP. (S)-3-Methyl-2-oxopentanoic acid + Thiamin diphosphate <=> 2-Methyl-1-hydroxybutyl-ThPP + CO2 (R07603, EC 1.2.4.4). Catalysed by 2-oxoisovalerate dehydrogenase E1 component subunit alpha: bkdA1; 2-oxoisovalerate dehydrogenase E1 component subunit beta: bkdA2.
  Enzyme N6-(lipoyl)lysine + 2-Methyl-1-hydroxybutyl-ThPP => [Dihydrolipoyllysine-residue (2-methylpropanoyl)transferase] S-(2-methylbutanoyl)dihydrolipoyllysine + Thiamin diphosphate. 2-Methyl-1-hydroxybutyl-ThPP + Enzyme N6-(lipoyl)lysine <=> [Dihydrolipoyllysine-residue (2-methylpropanoyl)transferase] S-(2-methylbutanoyl)dihydrolipoyllysine + Thiamin diphosphate (R07604, EC 1.2.4.4). Catalysed by 2-oxoisovalerate dehydrogenase E1 component subunit alpha: bkdA1; 2-oxoisovalerate dehydrogenase E1 component subunit beta: bkdA2.
  [Dihydrolipoyllysine-residue (2-methylpropanoyl)transferase] S-(2-methylbutanoyl)dihydrolipoyllysine => (S)-2-Methylbutanoyl-CoA + Enzyme N6-(dihydrolipoyl)lysine. (S)-2-Methylbutanoyl-CoA + Enzyme N6-(dihydrolipoyl)lysine <=> CoA + [Dihydrolipoyllysine-residue (2-methylpropanoyl)transferase] S-(2-methylbutanoyl)dihydrolipoyllysine (R03174, EC 2.3.1.168). Catalysed by 2-oxoisovalerate dehydrogenase E2 component (dihydrolipoyl transacylase): bkdB.
  (S)-2-Methylbutanoyl-CoA => 2-Methylbut-2-enoyl-CoA. (S)-2-Methylbutanoyl-CoA + Acceptor <=> 2-Methylbut-2-enoyl-CoA + Reduced acceptor (R03172, EC 1.3.8.7). Catalysed by acyl-CoA dehydrogenase: GNIT_0102, GNIT_1556, GNIT_2583.
  2-Methylbut-2-enoyl-CoA => (2S,3S)-3-Hydroxy-2-methylbutanoyl-CoA. (2S,3S)-3-Hydroxy-2-methylbutanoyl-CoA <=> 2-Methylbut-2-enoyl-CoA + H2O (R04204, EC 4.2.1.17). Catalysed by 3-hydroxyacyl-CoA dehydrogenase / enoyl-CoA hydratase / 3-hydroxybutyryl-CoA epimerase: fadJ (GNIT_1206); 3-hydroxyacyl-CoA dehydrogenase / enoyl-CoA hydratase / 3-hydroxybutyryl-CoA epimerase / enoyl-CoA isomerase: fadB (GNIT_2932).
  (2S,3S)-3-Hydroxy-2-methylbutanoyl-CoA <=> 2-Methylacetoacetyl-CoA. (2S,3S)-3-Hydroxy-2-methylbutanoyl-CoA + NAD+ <=> 2-Methylacetoacetyl-CoA + NADH + H+ (R04203, EC 1.1.1.35). Catalysed by 3-hydroxyacyl-CoA dehydrogenase / enoyl-CoA hydratase / 3-hydroxybutyryl-CoA epimerase: fadJ; 3-hydroxyacyl-CoA dehydrogenase / enoyl-CoA hydratase / 3-hydroxybutyryl-CoA epimerase / enoyl-CoA isomerase: fadB.
  2-Methylacetoacetyl-CoA => Propanoyl-CoA + Acetyl-CoA. Propanoyl-CoA + Acetyl-CoA <=> CoA + 2-Methylacetoacetyl-CoA (R00927, EC 2.3.1.16). Catalysed by acetyl-CoA acyltransferase: fadA (GNIT_1205), fadA (GNIT_2933), GNIT_3171.
  Acetyl-CoA <=> Acetoacetyl-CoA. 2 Acetyl-CoA <=> CoA + Acetoacetyl-CoA (R00238, EC 2.3.1.16, 2.3.1.9). Catalysed by acetyl-CoA C-acetyltransferase: GNIT_0230, GNIT_1701; acetyl-CoA acyltransferase: fadA, GNIT_3171.
  [Dihydrolipoyllysine-residue (2-methylpropanoyl)transferase] S-(2-methylpropanoyl)dihydrolipoyllysine => 2-Methylpropanoyl-CoA + Enzyme N6-(dihydrolipoyl)lysine. 2-Methylpropanoyl-CoA + Enzyme N6-(dihydrolipoyl)lysine <=> CoA + [Dihydrolipoyllysine-residue (2-methylpropanoyl)transferase] S-(2-methylpropanoyl)dihydrolipoyllysine (R02662, EC 2.3.1.168). Catalysed by 2-oxoisovalerate dehydrogenase E2 component (dihydrolipoyl transacylase): bkdB.
  2-Methylpropanoyl-CoA => 2-Methylprop-2-enoyl-CoA. 2-Methylpropanoyl-CoA + Acceptor <=> 2-Methylprop-2-enoyl-CoA + Reduced acceptor (R02661, EC 1.3.8.7). Catalysed by acyl-CoA dehydrogenase: GNIT_0102, GNIT_1556, GNIT_2583.
  2-Methylprop-2-enoyl-CoA => (S)-3-Hydroxyisobutyryl-CoA. 2-Methylprop-2-enoyl-CoA + H2O <=> (S)-3-Hydroxyisobutyryl-CoA (R04224, EC 4.2.1.17). Catalysed by 3-hydroxyacyl-CoA dehydrogenase / enoyl-CoA hydratase / 3-hydroxybutyryl-CoA epimerase: fadJ; 3-hydroxyacyl-CoA dehydrogenase / enoyl-CoA hydratase / 3-hydroxybutyryl-CoA epimerase / enoyl-CoA isomerase: fadB.
  (S)-3-Hydroxyisobutyrate <=> (S)-Methylmalonate semialdehyde. (S)-3-Hydroxyisobutyrate + NAD+ <=> (S)-Methylmalonate semialdehyde + NADH + H+ (R05066, EC 1.1.1.31). Catalysed by 3-hydroxyisobutyrate dehydrogenase: mmsB (GNIT_1996).
  (S)-Methylmalonate semialdehyde => Methylmalonate. (S)-Methylmalonate semialdehyde + NAD+ + H2O <=> Methylmalonate + NADH + H+ (R03869, EC 1.2.1.3). Catalysed by aldehyde dehydrogenase (NAD+): GNIT_0627.
  3-Methylcrotonyl-CoA <=> 3-Hydroxyisovaleryl-CoA. 3-Hydroxyisovaleryl-CoA <=> 3-Methylcrotonyl-CoA + H2O (R04137, EC 4.2.1.17). Catalysed by 3-hydroxyacyl-CoA dehydrogenase / enoyl-CoA hydratase / 3-hydroxybutyryl-CoA epimerase: fadJ; 3-hydroxyacyl-CoA dehydrogenase / enoyl-CoA hydratase / 3-hydroxybutyryl-CoA epimerase / enoyl-CoA isomerase: fadB.
  Acetoacetate <=> Acetoacetyl-CoA. Succinyl-CoA + Acetoacetate <=> Succinate + Acetoacetyl-CoA (R00410, EC 2.8.3.5). Catalysed by 3-oxoacid CoA-transferase subunit A: scoA (GNIT_1960); 3-oxoacid CoA-transferase subunit B: scoB (GNIT_1961).
  L-Valine <=> 3-Methyl-2-oxobutanoic acid. L-Valine + 2-Oxoglutarate <=> 3-Methyl-2-oxobutanoic acid + L-Glutamate (R01214, EC 2.6.1.42). Catalysed by branched-chain amino acid aminotransferase: ilvE.
  L-Valine <=> 3-Methyl-2-oxobutanoic acid. L-Valine + H2O + NAD+ <=> 3-Methyl-2-oxobutanoic acid + Ammonia + NADH + H+ (R01434, EC 1.4.1.9). Catalysed by leucine dehydrogenase: GNIT_2308.
  2-Methyl-3-oxopropanoate => Propanoyl-CoA. 2-Methyl-3-oxopropanoate + CoA + NAD+ <=> Propanoyl-CoA + CO2 + NADH + H+ (R00922, EC 1.2.1.27). Catalysed by malonate-semialdehyde dehydrogenase (acetylating) / methylmalonate-semialdehyde dehydrogenase: mmsA (GNIT_1999).
  L-Isoleucine <=> (S)-3-Methyl-2-oxopentanoic acid. L-Isoleucine + 2-Oxoglutarate <=> (S)-3-Methyl-2-oxopentanoic acid + L-Glutamate (R02199, EC 2.6.1.42). Catalysed by branched-chain amino acid aminotransferase: ilvE.

[Modules complete in this genome]
  Leucine degradation, leucine => acetoacetate + acetyl-CoA (M00036)
